A KEGG organism pathway
Organism: Sphingomonas naphthae (Prokaryotes > Bacteria > Alphaproteobacteria > Sphingomonas)
Projected from a reference pathway through KEGG orthologs, so not all of it need apply to this organism.

Reaction sequence 1
Step 1: Pyruvate => (S)-2-Acetolactate. (S)-2-Acetolactate + CO2 <=> 2 Pyruvate (R00226, EC 2.2.1.6). Catalysed by acetolactate synthase I/II/III large subunit: PQ455_04640, ilvB (PQ455_04730), PQ455_08115, PQ455_14965; acetolactate synthase I/III small subunit: ilvN (PQ455_14960).
Step 2: (S)-2-Acetolactate <=> 3-Hydroxy-3-methyl-2-oxobutanoic acid (R05071, EC 1.1.1.86). Catalysed by ketol-acid reductoisomerase: ilvC (PQ455_14955).
Step 3: 3-Hydroxy-3-methyl-2-oxobutanoic acid <=> (R)-2,3-Dihydroxy-3-methylbutanoate. (R)-2,3-Dihydroxy-3-methylbutanoate + NADP+ <=> 3-Hydroxy-3-methyl-2-oxobutanoic acid + NADPH + H+ (R04440, EC 1.1.1.86). Catalysed by ketol-acid reductoisomerase: ilvC.
Alternative to steps 2-3: (S)-2-Acetolactate => (R)-2,3-Dihydroxy-3-methylbutanoate. (R)-2,3-Dihydroxy-3-methylbutanoate + NADP+ <=> (S)-2-Acetolactate + NADPH + H+ (R04439, EC 1.1.1.86). Catalysed by ketol-acid reductoisomerase: ilvC.
Step 4: (R)-2,3-Dihydroxy-3-methylbutanoate => 3-Methyl-2-oxobutanoic acid. (R)-2,3-Dihydroxy-3-methylbutanoate <=> 3-Methyl-2-oxobutanoic acid + H2O (R04441, EC 4.2.1.9). Catalysed by dihydroxy-acid dehydratase: PQ455_04350, ilvD (PQ455_09985).
Step 5: 3-Methyl-2-oxobutanoic acid => L-Valine. L-Valine + 2-Oxoglutarate <=> 3-Methyl-2-oxobutanoic acid + L-Glutamate (R01214, EC 2.6.1.42). Catalysed by branched-chain amino acid aminotransferase: PQ455_00880.
Step 6: New starting compound: 2-Oxobutanoate => (S)-2-Aceto-2-hydroxybutanoate. Pyruvate + 2-Oxobutanoate <=> (S)-2-Aceto-2-hydroxybutanoate + CO2 (R08648, EC 2.2.1.6). Catalysed by acetolactate synthase I/II/III large subunit: PQ455_04640, ilvB, PQ455_08115, PQ455_14965; acetolactate synthase I/III small subunit: ilvN.
Step 7: (S)-2-Aceto-2-hydroxybutanoate <=> (R)-3-Hydroxy-3-methyl-2-oxopentanoate (R05069, EC 1.1.1.86). Catalysed by ketol-acid reductoisomerase: ilvC.
Step 8: (R)-3-Hydroxy-3-methyl-2-oxopentanoate <=> (R)-2,3-Dihydroxy-3-methylpentanoate. (R)-2,3-Dihydroxy-3-methylpentanoate + NADP+ <=> (R)-3-Hydroxy-3-methyl-2-oxopentanoate + NADPH + H+ (R05068, EC 1.1.1.86). Catalysed by ketol-acid reductoisomerase: ilvC.
Step 9: (R)-2,3-Dihydroxy-3-methylpentanoate => (S)-3-Methyl-2-oxopentanoic acid. (R)-2,3-Dihydroxy-3-methylpentanoate <=> (S)-3-Methyl-2-oxopentanoic acid + H2O (R05070, EC 4.2.1.9). Catalysed by dihydroxy-acid dehydratase: PQ455_04350, ilvD.
Step 10: (S)-3-Methyl-2-oxopentanoic acid => L-Isoleucine. L-Isoleucine + 2-Oxoglutarate <=> (S)-3-Methyl-2-oxopentanoic acid + L-Glutamate (R02199, EC 2.6.1.42). Catalysed by branched-chain amino acid aminotransferase: PQ455_00880.

Reaction sequence 2
Step 1: 3-Methyl-2-oxobutanoic acid + Acetyl-CoA => alpha-Isopropylmalate. alpha-Isopropylmalate + CoA <=> Acetyl-CoA + 3-Methyl-2-oxobutanoic acid + H2O (R01213, EC 2.3.3.13). Catalysed by 2-isopropylmalate synthase: PQ455_14255.
Step 2: alpha-Isopropylmalate <=> (2R,3S)-3-Isopropylmalate. alpha-Isopropylmalate <=> 2-Isopropylmaleate + H2O (R03968, EC 4.2.1.33). Catalysed by 3-isopropylmalate/(R)-2-methylmalate dehydratase large subunit: PQ455_04325, leuC (PQ455_06030); 3-isopropylmalate/(R)-2-methylmalate dehydratase small subunit: leuD (PQ455_04330), leuD (PQ455_06050). Then: (2R,3S)-3-Isopropylmalate <=> 2-Isopropylmaleate + H2O (R04001, EC 4.2.1.33). Catalysed by 3-isopropylmalate/(R)-2-methylmalate dehydratase large subunit: PQ455_04325, leuC; 3-isopropylmalate/(R)-2-methylmalate dehydratase small subunit: leuD.
Step 3: (2R,3S)-3-Isopropylmalate => 4-Methyl-2-oxopentanoate. (2R,3S)-3-Isopropylmalate + NAD+ <=> (2S)-2-Isopropyl-3-oxosuccinate + NADH + H+ (R04426, EC 1.1.1.85). Catalysed by 3-isopropylmalate dehydrogenase: leuB (PQ455_03160). Then: 4-Methyl-2-oxopentanoate + CO2 <=> (2S)-2-Isopropyl-3-oxosuccinate (R01652). Non-enzymatic.

Reaction sequence 3 (genes listed for only part of it)
Step 1: Pyruvate => (R)-2-Methylmalate. Reaction R07399. No gene is listed for this step.
Step 2: (R)-2-Methylmalate => 2-Methylmaleate. (R)-2-Methylmalate <=> 2-Methylmaleate + H2O (R03896, EC 4.2.1.35). Catalysed by 3-isopropylmalate/(R)-2-methylmalate dehydratase large subunit: PQ455_04325, leuC; 3-isopropylmalate/(R)-2-methylmalate dehydratase small subunit: leuD.
Step 3: 2-Methylmaleate => D-erythro-3-Methylmalate. 2-Methylmaleate + H2O <=> D-erythro-3-Methylmalate (R03898, EC 4.2.1.35). Catalysed by 3-isopropylmalate/(R)-2-methylmalate dehydratase large subunit: PQ455_04325, leuC; 3-isopropylmalate/(R)-2-methylmalate dehydratase small subunit: leuD.
Step 4: D-erythro-3-Methylmalate => 2-Oxobutanoate. 2-Oxobutanoate + CO2 + NADH + H+ <=> D-erythro-3-Methylmalate + NAD+ (R00994, EC 1.1.1.85). Catalysed by 3-isopropylmalate dehydrogenase: leuB.

Further reactions
L-Threonine => 2-Oxobutanoate. L-Threonine <=> 2-Oxobutanoate + Ammonia (R00996, EC 4.3.1.19). Catalysed by threonine dehydratase: PQ455_16345, PQ455_18180.
3-Methyl-2-oxobutanoic acid => L-Valine. L-Valine + H2O + NAD+ <=> 3-Methyl-2-oxobutanoic acid + Ammonia + NADH + H+ (R01434, EC 1.4.1.9). Catalysed by leucine dehydrogenase: PQ455_12055.
(S)-3-Methyl-2-oxopentanoic acid => L-Isoleucine. L-Isoleucine + NAD+ + H2O <=> (S)-3-Methyl-2-oxopentanoic acid + Ammonia + NADH + H+ (R02196, EC 1.4.1.9). Catalysed by leucine dehydrogenase: PQ455_12055.
L-Leucine <=> 4-Methyl-2-oxopentanoate. L-Leucine + H2O + NAD+ <=> 4-Methyl-2-oxopentanoate + Ammonia + NADH + H+ (R01088, EC 1.4.1.9). Catalysed by leucine dehydrogenase: PQ455_12055.
L-Leucine <=> 4-Methyl-2-oxopentanoate. L-Leucine + 2-Oxoglutarate <=> 4-Methyl-2-oxopentanoate + L-Glutamate (R01090, EC 2.6.1.42). Catalysed by branched-chain amino acid aminotransferase: PQ455_00880.

This pathway is Valine, leucine and isoleucine biosynthesis - Sphingomonas naphthae.
KEGG pathway snap00290
Class: Metabolism > Amino acid metabolism

Modules complete in this genome
Valine/isoleucine biosynthesis, pyruvate => valine / 2-oxobutanoate => isoleucine (M00019)
Isoleucine biosynthesis, threonine => 2-oxobutanoate => isoleucine (M00570)
Leucine biosynthesis, 2-oxoisovalerate => 2-oxoisocaproate (M00432)
